L-histidine biosynthesis in Nonomuraea diastatica

Class: Amino-acid biosynthesis. Proteins placed by automatic annotation (unreviewed entries).

Sub-pathway: L-histidine from 5-phospho-alpha-D-ribose 1-diphosphate
Step 1 of 9: ATP phosphoribosyltransferase (EC 2.4.2.17). Genes: hisG (E1294_39275, A0A4R4W5M0)
  1-(5-phospho-beta-D-ribosyl)-ATP + diphosphate = 5-phospho-alpha-D-ribose 1-diphosphate + ATP [RHEA:18473]
Step 2 of 9: phosphoribosyl-ATP diphosphatase (EC 3.6.1.31). Genes: hisE (E1294_39280, A0A4R4W5K8)
  1-(5-phospho-beta-D-ribosyl)-ATP + H2O = 1-(5-phospho-beta-D-ribosyl)-5'-AMP + diphosphate + H(+) [RHEA:22828]
Step 3 of 9: phosphoribosyl-AMP cyclohydrolase (EC 3.5.4.19); phosphoribosyl-ATP diphosphatase (EC 3.6.1.31). Genes: hisI (E1294_36580, A0A4R4WES8)
  1-(5-phospho-beta-D-ribosyl)-5'-AMP + H2O = 1-(5-phospho-beta-D-ribosyl)-5-[(5-phospho-beta-D-ribosylamino)methylideneamino]imidazole-4-carboxamide [RHEA:20049]
  1-(5-phospho-beta-D-ribosyl)-ATP + H2O = 1-(5-phospho-beta-D-ribosyl)-5'-AMP + diphosphate + H(+) [RHEA:22828]
Step 4 of 9: 1-(5-phosphoribosyl)-5-[(5-phosphoribosylamino)methylideneamino]imidazole-4-carboxamide isomerase (EC 5.3.1.16). Genes: priA (E1294_36535, A0A4R4WGX0)
  1-(5-phospho-beta-D-ribosyl)-5-[(5-phospho-beta-D-ribosylamino)methylideneamino]imidazole-4-carboxamide = 5-[(5-phospho-1-deoxy-D-ribulos-1-ylimino)methylamino]-1-(5-phospho-beta-D-ribosyl)imidazole-4-carboxamide [RHEA:15469]
Step 5 of 9: imidazole glycerol-phosphate synthase (EC 4.3.2.10). Genes: hisF (E1294_36545, A0A4R4WC85)
  5-[(5-phospho-1-deoxy-D-ribulos-1-ylimino)methylamino]-1-(5-phospho-beta-D-ribosyl)imidazole-4-carboxamide + L-glutamine = D-erythro-1-(imidazol-4-yl)glycerol 3-phosphate + 5-amino-1-(5-phospho-beta-D-ribosyl)imidazole-4-carboxamide + L-glutamate + H(+) [RHEA:24793]
Step 5 of 9: imidazole glycerol-phosphate synthase (EC 4.3.2.10); glutaminase (EC 3.5.1.2). Genes: hisH (E1294_36525, A0A4R4WER9)
  5-[(5-phospho-1-deoxy-D-ribulos-1-ylimino)methylamino]-1-(5-phospho-beta-D-ribosyl)imidazole-4-carboxamide + L-glutamine = D-erythro-1-(imidazol-4-yl)glycerol 3-phosphate + 5-amino-1-(5-phospho-beta-D-ribosyl)imidazole-4-carboxamide + L-glutamate + H(+) [RHEA:24793]
  L-glutamine + H2O = L-glutamate + NH4(+) [RHEA:15889]
Step 6 of 9: imidazoleglycerol-phosphate dehydratase (EC 4.2.1.19). Genes: hisB (E1294_36520, A0A4R4W7U7)
  D-erythro-1-(imidazol-4-yl)glycerol 3-phosphate = 3-(imidazol-4-yl)-2-oxopropyl phosphate + H2O [RHEA:11040]
Step 7 of 9: histidinol-phosphate transaminase (EC 2.6.1.9). Genes: hisC (E1294_36515, A0A4V2YDC5)
  L-histidinol phosphate + 2-oxoglutarate = 3-(imidazol-4-yl)-2-oxopropyl phosphate + L-glutamate [RHEA:23744]
Step 8 of 9: histidinol-phosphatase (EC 3.1.3.15). Genes: hisN (E1294_19525, A0A4R4WML3), E1294_07470 (A0A4R4X0Y3), E1294_24865 (A0A4V6PD13)
  L-histidinol phosphate + H2O = L-histidinol + phosphate [RHEA:14465]
Step 9 of 9: histidinol dehydrogenase (EC 1.1.1.23). Genes: hisD (E1294_36510, A0A4R4WCA2)
  L-histidinol + 2 NAD(+) + H2O = L-histidine + 2 NADH + 3 H(+) [RHEA:20641]
